Organism: Carica papaya
Source: MapMan bin assignment (PLAZA 5.0)

Adenylate kinase (6):
Cpa.g.c33526, Cpa.g.sc1.284, Cpa.g.sc13.145, Cpa.g.sc13.148, Cpa.g.sc397.9, Cpa.g.sc50.8

Guanylate kinase (2):
Cpa.g.sc92.27, Cpa.g.sc16.46

MapMan bin: Nucleotide metabolism > purines > phosphotransfers
Identifier: 6.1.4
Parent bin: Nucleotide metabolism > purines
Child terms with annotated genes: Nucleotide metabolism > purines > phosphotransfers > adenylate kinase (6); Nucleotide metabolism > purines > phosphotransfers > guanylate kinase (2)
